# Shigella flexneri 1540523

Carbohydrate-active enzymes of this genome, by CAZy family (locus or protein name [GenBank protein]).
Taxonomy ID: 623
Lineage: cellular organisms; Bacteria; Pseudomonadati; Pseudomonadota; Gammaproteobacteria; Enterobacterales; Enterobacteriaceae; Shigella
Glycoside Hydrolases (GH) in 39 proteins; GlycosylTransferases (GT) in 31 proteins; Carbohydrate Esterases (CE) in 3 proteins; Carbohydrate-Binding Modules (CBM) in 8 proteins

GH1
  LTE29_04365 (BglA) [UUR17803.1]
GH2
  LTE29_03210 (EbgA) [UUR17625.1]
  LTE29_10915 (UidA) (fragment) [UUR18761.1]
GH3
  LTE29_13760 (NagZ) [UUR15616.1]
  LTE29_07900 (BglX) [UUR18365.1]
GH4
  LTE29_21485 (MelA) [UUR16799.1]
  LTE29_11700 (CelF) [UUR18882.1]
GH8
  LTE29_00960 (BcsZ) [UUR17246.1]
GH13
  LTE29_00690 (MalS) [UUR17204.1]
  LTE29_20725 (TreC) [UUR16680.1]
  LTE29_09120 (AmyA) [UUR18523.1]
GH23
  LTE29_04005 (MltC) [UUR18906.1]
  LTE29_18610 [UUR16334.1]
  LTE29_24895 (IpgF) [UUR19257.1]
  LTE29_19830 (SltY) [UUR16539.1]
  LTE29_13335 (EmtA) [UUR15546.1]
  LTE29_05870 (MltF) [UUR18027.1]
GH23+CBM50+CBM50
  LTE29_18745 (MltD) [UUR16355.1]
GH24
  LTE29_16135 [UUR15964.1]
GH31
  LTE29_00295 (YicI) [UUR17133.1]
  LTE29_22335 (YihQ) [UUR16928.1]
GH32
  LTE29_06820 (CscA) [UUR18182.1]
GH37
  LTE29_13280 (TreA) [UUR15538.1]
  LTE29_01030 [UUR17257.1]
GH63
  LTE29_03190 (YgjK) [UUR17622.1]
GH65
  LTE29_12625 (YcjT) [UUR15427.1]
GH73
  LTE29_13885 (FlgJ) [UUR15637.1]
  LTE29_00695 [UUR17205.1]
GH77
  LTE29_01580 (MalQ) [UUR17349.1]
GH102
  LTE29_04700 (MltA) [UUR17851.1]
GH103
  LTE29_05235 (MltB) [UUR17935.1]
GH186
  LTE29_14105 (MdoG) [UUR19014.1]
  LTE29_10175 (OpgD) [UUR18650.1]
GHnc
  LTE29_23880 [UUR19173.1]
  LTE29_05450 [UUR17966.1]
  LTE29_13810 (YceG) [UUR15624.1]
GT2
  LTE29_14100 (MdoH) [UUR15666.1]
  LTE29_08425 (RfbG) [UUR18442.1]
  LTE29_18215 [UUR16275.1]
  LTE29_07305 (ArnC) [UUR18267.1]
  LTE29_08420 [UUR18441.1]
GT4
  LTE29_24005 (CapU) [UUR19311.1]
  LTE29_00450 [UUR17162.1]
  LTE29_00425 [UUR17158.1]
  LTE29_08350 (WcaI) [UUR18427.1]
  LTE29_08380 (WcaL) [UUR18433.1]
GT5
  LTE29_01515 (GlgA) [UUR17340.1]
GT8
  LTE29_00435 (WaaO) [UUR17160.1]
GT9
  LTE29_00420 (RfaQ) [UUR17157.1]
  LTE29_00465 (RfaF) [UUR17165.1]
  LTE29_00460 (RfaC) [UUR17164.1]
GT19
  LTE29_18900 (LpxB) [UUR16379.1]
GT26
  LTE29_22795 (RffM) [UUR16992.1]
GT28
  LTE29_19335 (MurG) [UUR16455.1]
GT35
  LTE29_01520 (GlgP) [UUR17341.1]
  LTE29_01575 (MalP) [UUR17348.1]
GT51
  LTE29_01695 (MrcA) [UUR17370.1]
  LTE29_19065 (MrcB) [UUR16408.1]
GT56
  LTE29_22805 (RffT) [UUR16994.1]
GT83
  LTE29_07290 (ArnT) [UUR18265.1]
GT119
  LTE29_16405 (MrdB) [UUR15998.1]
  LTE29_19340 (FtsW) [UUR19067.1]
GT120
  LTE29_22800 (WzyE) [UUR16993.1]
GT121
  LTE29_00455 (RfaL) [UUR17163.1]
GT126
  LTE29_08430 (WzY) [UUR18443.1]
GTnc
  LTE29_17385 (NrfB) [UUR16143.1]
  LTE29_08310 (WcaC) [UUR18422.1]
CE8
  LTE29_15135 [UUR15816.1]
CE9
  LTE29_16595 (NagA) [UUR16025.1]
CE11
  LTE29_19305 (LpxC) [UUR16449.1]
CBM34+GH13
  LTE29_18045 (MalZ) [UUR16252.1]
CBM48+GH13
  LTE29_01505 (GlgX) [UUR17338.1]
  LTE29_01500 (GlgB) [UUR17337.1]
CBM50
  LTE29_05415 (KbP) [UUR17962.1]
  LTE29_04475 (ActS) [UUR17819.1]
  LTE29_05020 (NlpD) [UUR17902.1]
  LTE29_09720 (MepM) [UUR18601.1]